Prephenate biosynthesis in Moraxella porci DSM 25326

Class: Metabolic intermediate biosynthesis. Proteins placed by automatic annotation (unreviewed entries).

Sub-pathway: prephenate from chorismate
Step 1 of 1: chorismate mutase (EC 5.4.99.5); prephenate dehydratase (EC 4.2.1.51). Genes: B0681_01340 (A0A1T0CW01)
  chorismate = prephenate [RHEA:13897]
  prephenate + H(+) = 3-phenylpyruvate + CO2 + H2O [RHEA:21648]
